Menaquinone biosynthesis in Streptomyces silvensis

Class: Quinol/quinone metabolism. Proteins placed by automatic annotation (unreviewed entries).

Sub-pathway: menaquinol from 1,4-dihydroxy-2-naphthoate
Step 2 of 2: demethylmenaquinone methyltransferase (EC 2.1.1.163). Genes: menG (AT728_09130, A0A0W7X3T5)
  a 2-demethylmenaquinol + S-adenosyl-L-methionine = a menaquinol + S-adenosyl-L-homocysteine + H(+) [RHEA:42640]

Not placed at a step:
Member: futalosine hydrolase (EC 3.2.2.26). Genes: mqnB (AT728_05205, A0A0W7X9V6)
  futalosine + H2O = dehypoxanthine futalosine + hypoxanthine [RHEA:25904]
Member: aminodeoxyfutalosine synthase (EC 2.5.1.120). Genes: mqnE (AT728_08810, A0A0W7X4B1)
  3-[(1-carboxyvinyl)-oxy]benzoate + S-adenosyl-L-methionine + H2O = 6-amino-6-deoxyfutalosine + hydrogencarbonate + L-methionine + H(+) [RHEA:33075]
Member: cyclic dehypoxanthinyl futalosine synthase (EC 1.21.98.1). Genes: mqnC (AT728_09120, A0A0W7X447)
  dehypoxanthine futalosine + S-adenosyl-L-methionine = cyclic dehypoxanthinylfutalosinate + 5'-deoxyadenosine + L-methionine + H(+) [RHEA:33083]
Member: 5,8-dihydroxy-2-naphthoate synthase (EC 4.1.99.29). Genes: mqnD (AT728_05210, A0A0W7XAU5)
  cyclic dehypoxanthinylfutalosinate = 1,4-dihydroxy-6-naphthoate + dihydroxyacetone [RHEA:33087]
Member: chorismate dehydratase (EC 4.2.1.151). Genes: mqnA (AT728_08990, A0A0W7X3U3)
  chorismate = 3-[(1-carboxyvinyl)-oxy]benzoate + H2O [RHEA:40051]
